3,4-dihydroxybenzoate biosynthesis in Aureimonas jatrophae

Class: Aromatic compound metabolism. Proteins placed by automatic annotation (unreviewed entries).

Sub-pathway: 3,4-dihydroxybenzoate from 3-dehydroquinate
Step 2 of 2: 3-dehydroshikimate dehydratase (EC 4.2.1.118). Genes: SAMN05192530_108143 (A0A1H0KU79)
  3-dehydroshikimate = 3,4-dihydroxybenzoate + H2O [RHEA:24848]
